Pentose phosphate pathway - Alysiella crassa
KEGG pathway acrs00030
Organism: Alysiella crassa (Prokaryotes > Bacteria > Betaproteobacteria > Alysiella)
The steps and any description are KEGG's general ones. This genome's genes are matched to them by orthology.
Class: Metabolism > Carbohydrate metabolism

The pentose phosphate pathway is a process of glucose turnover that produces NADPH as reducing equivalents and pentoses as essential parts of nucleotides. There are two different phases in the pathway. One is irreversible oxidative phase in which glucose-6P is converted to ribulose-5P by oxidative decarboxylation, and NADPH is generated. The other is reversible non-oxidative phase in which phosphorylated sugars are interconverted to generate xylulose-5P, ribulose-5P, and ribose-5P. Phosphoribosyl pyrophosphate (PRPP) formed from ribose-5P is an activated compound used in the biosynthesis of histidine and purine/pyrimidine nucleotides. This pathway map also shows the Entner-Doudoroff pathway where 6-P-gluconate is dehydrated and then cleaved into pyruvate and glyceraldehyde-3P.

Entner-Doudoroff pathway, glucose-6P => glyceraldehyde-3P + pyruvate (module M00008, complete in this genome):
1) beta-D-Glucose 6-phosphate => D-Glucono-1,5-lactone 6-phosphate. beta-D-Glucose 6-phosphate + NADP+ <=> D-Glucono-1,5-lactone 6-phosphate + NADPH + H+ (R02736, EC 1.1.1.363, 1.1.1.49). Catalysed by glucose-6-phosphate 1-dehydrogenase: zwf (LVJ80_01335).
2) D-Glucono-1,5-lactone 6-phosphate => 6-Phospho-D-gluconate. D-Glucono-1,5-lactone 6-phosphate + H2O <=> 6-Phospho-D-gluconate (R02035, EC 3.1.1.31). Catalysed by 6-phosphogluconolactonase: pgl (LVJ80_01355).
3) 6-Phospho-D-gluconate => 2-Dehydro-3-deoxy-6-phospho-D-gluconate. 6-Phospho-D-gluconate <=> 2-Dehydro-3-deoxy-6-phospho-D-gluconate + H2O (R02036, EC 4.2.1.12). Catalysed by phosphogluconate dehydratase: edd (LVJ80_01625).
4) 2-Dehydro-3-deoxy-6-phospho-D-gluconate <=> D-Glyceraldehyde 3-phosphate + Pyruvate (R05605, EC 4.1.2.14). Catalysed by 2-dehydro-3-deoxyphosphogluconate aldolase / (4S)-4-hydroxy-2-oxoglutarate aldolase: LVJ80_01155.

Further reactions:
beta-D-Glucose 6-phosphate => D-Glucono-1,5-lactone 6-phosphate. beta-D-Glucose 6-phosphate + NAD+ <=> D-Glucono-1,5-lactone 6-phosphate + NADH + H+ (R10907, EC 1.1.1.363). Catalysed by glucose-6-phosphate 1-dehydrogenase: zwf.
Sedoheptulose 7-phosphate + D-Glyceraldehyde 3-phosphate <=> D-Erythrose 4-phosphate + D-Fructose 6-phosphate (R08575, EC 2.2.1.2). Catalysed by transaldolase: tal (LVJ80_05570).
D-Fructose 1,6-bisphosphate <=> D-Glyceraldehyde 3-phosphate. D-Fructose 1,6-bisphosphate <=> Glycerone phosphate + D-Glyceraldehyde 3-phosphate (R01068, EC 4.1.2.13). Catalysed by fructose-bisphosphate aldolase, class II: fba (LVJ80_13680).
D-Ribose 5-phosphate <=> 5-Phospho-alpha-D-ribose 1-diphosphate. ATP + D-Ribose 5-phosphate <=> AMP + 5-Phospho-alpha-D-ribose 1-diphosphate (R01049, EC 2.7.6.1). Catalysed by ribose-phosphate pyrophosphokinase: LVJ80_13575.
D-Gluconic acid => 6-Phospho-D-gluconate. ATP + D-Gluconic acid <=> ADP + 6-Phospho-D-gluconate (R01737, EC 2.7.1.12). Catalysed by gluconokinase: LVJ80_02810.
D-Ribose <=> D-Ribose 5-phosphate. ATP + D-Ribose <=> ADP + D-Ribose 5-phosphate (R01051, EC 2.7.1.15). Catalysed by ribokinase: rbsK (LVJ80_13410).
2-Deoxy-D-ribose 5-phosphate <=> D-Glyceraldehyde 3-phosphate. 2-Deoxy-D-ribose 5-phosphate <=> D-Glyceraldehyde 3-phosphate + Acetaldehyde (R01066, EC 4.1.2.4). Catalysed by deoxyribose-phosphate aldolase: deoC (LVJ80_13430).
Deoxyribose <=> 2-Deoxy-D-ribose 5-phosphate. 2-Deoxy-D-ribose 5-phosphate + ADP <=> Deoxyribose + ATP (R02750, EC 2.7.1.15, 2.7.1.229). Catalysed by ribokinase: rbsK.

Modules complete in this genome:
PRPP biosynthesis, ribose-5P => PRPP (M00005)
Pentose phosphate pathway, oxidative phase, glucose-6P => ribulose-5P (M00006)
Entner-Doudoroff pathway, glucose-6P => glyceraldehyde-3P + pyruvate (M00008)
